Taurine and hypotaurine metabolism - Pseudomonas anuradhapurensis
KEGG pathway panh00430
Organism: Pseudomonas anuradhapurensis (Prokaryotes > Bacteria > other Gammaproteobacteria > Pseudomonas)
Derived from the reference map by orthology, which does not show that the pathway is active here.
Class: Metabolism > Metabolism of other amino acids

## Reactions
* Acetyl-CoA <=> Acetyl phosphate. Acetyl-CoA + Orthophosphate <=> CoA + Acetyl phosphate (R00230, EC 2.3.1.8). Catalysed by phosphate acetyltransferase: pta (HU763_004105).
* L-Glutamate => 2-Oxoglutarate. L-Glutamate + NAD+ + H2O <=> 2-Oxoglutarate + Ammonia + NADH + H+ (R00243, EC 1.4.1.2). Catalysed by glutamate dehydrogenase: HU763_008385.
* Taurine => 5-L-Glutamyl-taurine. (5-L-Glutamyl)-peptide + Taurine <=> Peptide + 5-L-Glutamyl-taurine (R01687, EC 2.3.2.2). Catalysed by gamma-glutamyltranspeptidase / glutathione hydrolase: ggt (HU763_013225), ggt (HU763_020740).
* Taurine => Aminoacetaldehyde + Sulfite. Taurine + 2-Oxoglutarate + Oxygen <=> Sulfite + Aminoacetaldehyde + Succinate + CO2 (R05320, EC 1.14.11.17). Catalysed by taurine dioxygenase: tauD (HU763_001050).
